UDP-N-acetyl-alpha-D-glucosamine biosynthesis in Aurantiacibacter arachoides

Class: Nucleotide-sugar biosynthesis. Proteins placed by automatic annotation (unreviewed entries).

Sub-pathway: UDP-N-acetyl-alpha-D-glucosamine from N-acetyl-alpha-D-glucosamine 1-phosphate
Step 1 of 1: UDP-N-acetylglucosamine diphosphorylase (EC 2.7.7.23); glucosamine-1-phosphate N-acetyltransferase (EC 2.3.1.157). Genes: glmU (GRI62_08480, A0A845A2H7)
  N-acetyl-alpha-D-glucosamine 1-phosphate + UTP + H(+) = UDP-N-acetyl-alpha-D-glucosamine + diphosphate [RHEA:13509]
  alpha-D-glucosamine 1-phosphate + acetyl-CoA = N-acetyl-alpha-D-glucosamine 1-phosphate + CoA + H(+) [RHEA:13725]
